Protein modification > lipidation > glycophosphatidylinositol (GPI) anchor addition > GPI pre-assembly > mannosyltransferase-I complex > alpha-1,4-mannosyltransferase component PIG-M
Eucalyptus grandis, MapMan bin assignment (PLAZA 5.0)

Identifier: 18.3.4.1.3.1
Parent bin: Protein modification > lipidation > glycophosphatidylinositol (GPI) anchor addition > GPI pre-assembly > mannosyltransferase-I complex

Genes assigned to this bin (1):
- LOC104456015 (GPI mannosyltransferase 1)
